Tetrahydrofolylpolyglutamate biosynthesis in Ceratobasidium theobromae

Class: Cofactor biosynthesis. Proteins placed by automatic annotation (unreviewed entries).

Member: tetrahydrofolate synthase (EC 6.3.2.17). Genes: CTheo_336 (A0A5N5QXL9)
  (6S)-5,6,7,8-tetrahydrofolyl-(gamma-L-Glu)(n) + L-glutamate + ATP = (6S)-5,6,7,8-tetrahydrofolyl-(gamma-L-Glu)(n+1) + ADP + phosphate + H(+) [RHEA:10580]
Other members. Genes: CTheo_1273 (A0A5N5QTV4)
